TRNA-queuosine biosynthesis in Evansella caseinilytica

Class: tRNA modification. Proteins placed by automatic annotation (unreviewed entries).

Member: preQ1 synthase (EC 1.7.1.13). Genes: queF (SAMN05421736_1088, A0A1H3RB36)
  7-aminomethyl-7-carbaguanine + 2 NADP(+) = 7-cyano-7-carbaguanine + 2 NADPH + 3 H(+) [RHEA:13409]
Member: tRNA-guanosine(34) preQ1 transglycosylase (EC 2.4.2.29). Genes: tgt (SAMN05421736_10252, A0A1H3K6R5)
  7-aminomethyl-7-carbaguanine + guanosine(34) in tRNA = 7-aminomethyl-7-carbaguanosine(34) in tRNA + guanine [RHEA:24104]
Member: S-adenosylmethionine:tRNA ribosyltransferase-isomerase (EC 2.4.99.17). Genes: queA (SAMN05421736_10251, A0A1H3K6A5)
  7-aminomethyl-7-carbaguanosine(34) in tRNA + S-adenosyl-L-methionine = epoxyqueuosine(34) in tRNA + adenine + L-methionine + 2 H(+) [RHEA:32155]
